One subsystem of AGORA2 Staphylococcus saprophyticus subsp saprophyticus KACC 16562, a genome-scale metabolic model of Staphylococcus saprophyticus subsp saprophyticus KACC 16562, version 2.01: 5 reactions and 6 genes.

reaction | equation | compartment | EC | gene rule | PMID
Dimethylallyltranstransferase | Dimethylallyl diphosphate + Isopentenyl diphosphate → Geranyl diphosphate + Diphosphate | cytosol | 2.5.1.1 | unknown gene and SSME_RS06780 and unknown genes | -
Geranyltranstransferase | Geranyl diphosphate + Isopentenyl diphosphate → Farnesyl diphosphate + Diphosphate | cytosol | 2.5.1.10 | (unknown gene and SSME_RS06780 and unknown genes or SSME_RS06780 | -
farnesyl-diphosphate:farnesyl-diphosphate farnesyltransferase (4,4-diapophytoene forming) | 2 Farnesyl diphosphate → Dehydrosqualene + 2 Diphosphate | cytosol | - | SSME_RS00265 | -
Farnesyltranstransferase | Farnesyl diphosphate + Isopentenyl diphosphate → 2-trans,6-trans,10-trans-geranylgeranyl diphosphate(3-) + Diphosphate | cytosol | 2.5.1.29 | SSME_RS06995 or SSME_RS06985 or WP_002483082.1 | -
Farnesyltranstransferase (Trans, Trans, Cis-Geranylgeranyl Diphosphate-Generating) | Farnesyl diphosphate + Isopentenyl diphosphate → Diphosphate + trans,trans,cis-Geranylgeranyl diphosphate | cytosol | 2.5.1.- | SSME_RS08065 | -

Subsystem: Cholesterol metabolism